Purine biosynthesis in Niallia circulans FDAARGOS 783

Genome GCF_013267435.1 (Bacilli); 17 of 20 orthologous groups present.

- PurF, Glutamine phosphoribosylpyrophosphate amidotransferase (COG0034; EC 2.4.2.14): FOC77_RS03405 (WP_047944712.1, 470 aa)
- PurD, Phosphoribosylamine-glycine ligase (COG0151; EC 6.3.4.13): FOC77_RS03425 (WP_047944708.1, 418 aa)
- PurN, Folate-dependent phosphoribosylglycinamide formyltransferase (COG0299; EC 2.1.2.2): FOC77_RS03415 (WP_047944710.1, 193 aa)
- PurT, Formate-dependent phosphoribosylglycinamide formyltransferase (COG0027; EC 2.1.2.-): FOC77_RS13235 (WP_061798848.1, 393 aa)
- PurL1, Phosphoribosylformylglycinamidine (FGAM) synthase, synthetase domain (COG0046; EC 6.3.5.3): FOC77_RS03400 (WP_047944714.1, 738 aa)
- PurL2, Phosphoribosylformylglycinamidine (FGAM) synthase, glutamine amidotransferase domain (COG0047; EC 6.3.5.3): FOC77_RS03395 (WP_047944716.1, 228 aa)
- PurS, Phosphoribosylformylglycinamidine (FGAM) synthase, PurS subunit (COG1828; EC 6.3.5.3): FOC77_RS03390 (WP_047944717.1, 84 aa)
- PurM, Phosphoribosylaminoimidazole (AIR) synthetase (COG0150; EC 6.3.3.1): FOC77_RS03410 (WP_047944711.1, 343 aa)
- PurK, Phosphoribosylaminoimidazole carboxylase (NCAIR synthetase) (COG0026; EC 6.3.4.18): FOC77_RS03375 (WP_172885216.1, 384 aa)
- PurE, Phosphoribosylcarboxyaminoimidazole (NCAIR) mutase (COG0041; EC 5.4.99.18): FOC77_RS03370 (WP_061801301.1, 162 aa)
- PurC, Phosphoribosylaminoimidazole-succinocarboxamide (SAICAR) synthase (COG0152; EC 6.3.2.6): FOC77_RS03385 (WP_061801300.1, 239 aa)
- PurB, Adenylosuccinate lyase (COG0015; EC 4.3.2.2): FOC77_RS03380 (WP_047944719.1, 430 aa), FOC77_RS22595 (WP_061798188.1, 454 aa)
- PurH, Phosphoribosylaminoimidazolecarboxamide formyltransferase (AICAR transformylase) (COG0138; EC 2.1.2.3): FOC77_RS03420 (WP_047944709.1, 511 aa)
- PurA, Adenylosuccinate synthase (COG0104; EC 6.3.4.4): FOC77_RS00445 (WP_047944584.1, 430 aa)
- GuaB, IMP dehydrogenase/GMP reductase (COG0516; EC 1.1.1.205): FOC77_RS00625 (WP_047944872.1, 488 aa), FOC77_RS25005 (WP_047940906.1, 327 aa)
- GuaA1, GMP synthase, glutamine amidotransferase domain (COG0518; EC 6.3.5.2): FOC77_RS03255 (WP_061801241.1, 516 aa)
- GuaA2, GMP synthase, PP-ATPase domain/subunit (COG0519; EC 6.3.5.2): FOC77_RS03255 (WP_061801241.1, 516 aa)
Not found in this genome: PurU (COG0788), PurP (COG1759), PurO (COG3363)
